Organism: Phocaeicola coprophilus DSM 18228 = JCM 13818. Proteins placed by automatic annotation (unreviewed entries).

Sub-pathway: CoA from (R)-pantothenate
Step 1 of 5: pantothenate kinase (EC 2.7.1.33). Genes: coaX (BACCOPRO_01011, S0F737)
  (R)-pantothenate + ATP = (R)-4'-phosphopantothenate + ADP + H(+) [RHEA:16373]
Step 3 of 5: phosphopantothenoylcysteine decarboxylase (EC 4.1.1.36); phosphopantothenate--cysteine ligase (CTP) (EC 6.3.2.5). Genes: coaBC (BACCOPRO_00564, S0F966)
  N-[(R)-4-phosphopantothenoyl]-L-cysteine + H(+) = (R)-4'-phosphopantetheine + CO2 [RHEA:16793]
  (R)-4'-phosphopantothenate + L-cysteine + CTP = N-[(R)-4-phosphopantothenoyl]-L-cysteine + CMP + diphosphate + H(+) [RHEA:19397]
Step 4 of 5: pantetheine-phosphate adenylyltransferase (EC 2.7.7.3). Genes: coaD (BACCOPRO_00227, S0F492)
  (R)-4'-phosphopantetheine + ATP + H(+) = 3'-dephospho-CoA + diphosphate [RHEA:19801]
Step 5 of 5: dephospho-CoA kinase (EC 2.7.1.24). Genes: coaE (BACCOPRO_02920, S0FAD7)
  3'-dephospho-CoA + ATP = ADP + CoA + H(+) [RHEA:18245]

Pathway: coenzyme A biosynthesis (cofactor biosynthesis) in Phocaeicola coprophilus DSM 18228 = JCM 13818.
